amino acid metabolism > synthesis > aspartate family > methionine > cystathionine beta-lyase;amino acid metabolism > synthesis > aspartate family
Chlamydomonas reinhardtii, MapMan bin assignment (MapMan 3, JGI v5.5)

Parent bin: amino acid metabolism > synthesis > aspartate family > methionine > cystathionine beta-lyase;amino acid metabolism > synthesis
Child terms with annotated genes: amino acid metabolism > synthesis > aspartate family > methionine > cystathionine beta-lyase;amino acid metabolism > synthesis > aspartate family > methionine (1)

amino acid metabolism > synthesis > aspartate family > methionine > cystathionine beta-lyase;amino acid metabolism > synthesis > aspartate family > methionine (1):
- CHLRE_16g669550v5 (uncharacterized protein)
